L-methionine biosynthesis via salvage pathway in Marinobacter gudaonensis

Class: Amino-acid biosynthesis. Proteins placed by automatic annotation (unreviewed entries).

Sub-pathway: L-methionine from S-methyl-5-thio-alpha-D-ribose 1-phosphate
Step 1 of 6: S-methyl-5-thioribose-1-phosphate isomerase (EC 5.3.1.23). Genes: mtnA (SAMN04488073_3183, A0A1I6HWF9)
  5-(methylsulfanyl)-alpha-D-ribose 1-phosphate = 5-(methylsulfanyl)-D-ribulose 1-phosphate [RHEA:19989]
  5-deoxy-alpha-D-ribose 1-phosphate = 5-deoxy-D-ribulose 1-phosphate [RHEA:61296]
Step 2 of 6: methylthioribulose 1-phosphate dehydratase (EC 4.2.1.109). Genes: mtnB (SAMN04488073_3398, A0A1I6I3I4)
  5-(methylsulfanyl)-D-ribulose 1-phosphate = 5-methylsulfanyl-2,3-dioxopentyl phosphate + H2O [RHEA:15549]
Step 3 of 6: acireductone synthase (EC 3.1.3.77). Genes: mtnC (SAMN04488073_3400, A0A1I6I3P3)
  5-methylsulfanyl-2,3-dioxopentyl phosphate + H2O = 1,2-dihydroxy-5-(methylsulfanyl)pent-1-en-3-one + phosphate [RHEA:21700]
Step 5 of 6: acireductone dioxygenase (Fe(2+)-requiring) (EC 1.13.11.54); acireductone dioxygenase (Ni(2+)-requiring) (EC 1.13.11.53). Genes: mtnD (SAMN04488073_3399, A0A1I6I3J7)
  1,2-dihydroxy-5-(methylsulfanyl)pent-1-en-3-one + O2 = 4-methylsulfanyl-2-oxobutanoate + formate + 2 H(+) [RHEA:24504]
  1,2-dihydroxy-5-(methylsulfanyl)pent-1-en-3-one + O2 = 3-(methylsulfanyl)propanoate + CO + formate + 2 H(+) [RHEA:14161]
